EMBL GEMs Nocardia asteroides NBRC 15531: Pyrimidine metabolism
Organism: Nocardia asteroides NBRC 15531
3 reactions and 3 genes.
The model file names no subsystems; reactions are grouped by the subsystem or pathway that their identifiers have in BiGG, VMH, KEGG or MetaCyc, so a group may be only a fragment of its pathway.

reaction | equation | compartment | EC | gene rule | PMID
DCTPD2: DCTP deaminase | CTP + H+ + H2O -> Ammonium + UTP | cytosol | 3.5.4.13 | dcd [WP_022566664_1] | -
ITCY: ITP:cytidine 5'-phosphotransferase | Cytidine + ITP -> CMP + H+ + IDP | cytosol | 2.7.1.48 | EL493_RS19630 [WP_019047023_1] or EL493_RS31580 [WP_019049277_1] | -
URIK3: Uridine kinase (ITP:Uridine) | ITP + Uridine -> H+ + IDP + UMP | cytosol | 2.7.1.48 | EL493_RS19630 [WP_019047023_1] or EL493_RS31580 [WP_019049277_1] | -